Carbohydrate-active enzymes of one genome, by CAZy family (locus or protein name [GenBank protein]).
Glycoside Hydrolases (GH) in 63 proteins; GlycosylTransferases (GT) in 50 proteins; Polysaccharide Lyases (PL) in 1 proteins; Carbohydrate Esterases (CE) in 5 proteins; Carbohydrate-Binding Modules (CBM) in 10 proteins

GH1 (2): AMR72_02545 [ALM47872.1]; AMR72_05745 [ALM48446.1]
GH2 (3): AMR72_15020 [ALM50091.1]; AMR72_08450 [ALM48914.1]; AMR72_02935 [ALM47935.1]
GH3 (7): AMR72_08465 [ALM50736.1]; AMR72_03515 [ALM48041.1]; AMR72_11275 [ALM49428.1]; AMR72_12465 [ALM49644.1]; AMR72_08460 [ALM48916.1]; AMR72_02960 [ALM47940.1]; AMR72_04025 [ALM48134.1]
GH5 (3): AMR72_03685 [ALM48071.1]; AMR72_02940 [ALM47936.1]; AMR72_03010 [ALM50669.1]
GH13 (3): AMR72_12185 [ALM49592.1]; AMR72_12190 [ALM49593.1]; AMR72_06460 [ALM48568.1]
GH15 (1): AMR72_02180 [ALM47811.1]
GH16 (2): AMR72_04030 [ALM48135.1]; AMR72_08195 [ALM48871.1]
GH23 (1): AMR72_05410 [ALM48385.1]
GH23+CBM50+CBM50 (1): AMR72_10285 [ALM49245.1]
GH25 (1): AMR72_13965 [ALM49914.1]
GH26 (1): AMR72_02980 [ALM47944.1]
GH27 (1): AMR72_03005 [ALM47947.1]
GH28 (1): AMR72_05715 [ALM48440.1]
GH29 (1): AMR72_08470 [ALM48917.1]
GH30 (3): AMR72_11265 [ALM49426.1]; AMR72_11270 [ALM49427.1]; AMR72_07040 [ALM48668.1]
GH31 (2): AMR72_02530 [ALM47869.1]; AMR72_14000 [ALM49920.1]
GH39 (1): AMR72_03035 [ALM47952.1]
GH43+CBM32 (1): AMR72_16645 [ALM50367.1]
GH43+CBM91 (1): AMR72_03030 [ALM47951.1]
GH51 (1): AMR72_02945 [ALM47937.1]
GH65 (1): AMR72_12180 [ALM49591.1]
GH73+CBM50 (1): AMR72_06580 [ALM48587.1]
GH76 (1): AMR72_15010 [ALM50815.1]
GH81+CBM6 (1): AMR72_01970 [ALM47772.1]
GH87 (1): AMR72_17095 [ALM50452.1]
GH92 (6): AMR72_10625 [ALM49306.1]; AMR72_17270 [ALM50481.1]; AMR72_06985 [ALM48657.1]; AMR72_12060 [ALM50774.1]; AMR72_15035 [ALM50094.1]; AMR72_15025 [ALM50092.1]
GH97 (4): AMR72_15040 [ALM50095.1]; AMR72_12365 [ALM49627.1]; AMR72_03235 [ALM47987.1]; AMR72_08455 [ALM48915.1]
GH99 (1): AMR72_03240 [ALM50674.1]
GH125 (1): AMR72_15030 [ALM50093.1]
GH130 (4): AMR72_02425 [ALM47851.1]; AMR72_13380 [ALM49808.1]; AMR72_02970 [ALM47942.1]; AMR72_03210 [ALM47982.1]
GH163 (1): AMR72_00675 [ALM47539.1]
GH171 (1): AMR72_12990 [ALM49740.1]
GH191 (1): AMR72_03700 [ALM48074.1]
GT1 (1): AMR72_05750 [ALM48447.1]
GT2 (16): AMR72_04785 [ALM48274.1]; AMR72_17360 [ALM50498.1]; AMR72_16915 [ALM50417.1]; AMR72_00595 [ALM47523.1]; AMR72_14805 [ALM50052.1]; AMR72_10080 [ALM49208.1]; AMR72_00750 [ALM47554.1]; AMR72_05010 [ALM48313.1]; AMR72_13290 [ALM49790.1]; AMR72_08160 [ALM48864.1]; AMR72_14965 [ALM50081.1]; AMR72_00665 [ALM47537.1]; AMR72_17385 [ALM50502.1]; AMR72_13295 [ALM49791.1]; AMR72_05525 [ALM48404.1]; AMR72_00195 [ALM47447.1]
GT4 (13): AMR72_04795 [ALM48276.1]; AMR72_05025 [ALM48316.1]; AMR72_17390 [ALM50503.1]; AMR72_05020 [ALM48315.1]; AMR72_17370 [ALM50499.1]; AMR72_02555 [ALM50664.1]; AMR72_13895 [ALM49902.1]; AMR72_13885 [ALM49900.1]; AMR72_05035 [ALM48318.1]; AMR72_03505 [ALM48039.1]; AMR72_13910 [ALM49904.1]; AMR72_15860 [ALM50231.1]; AMR72_10070 [ALM49206.1]
GT5 (1): AMR72_09210 (fragment) [ALM49050.1]
GT8 (1): AMR72_17355 [ALM50497.1]
GT9 (3): AMR72_05005 [ALM50691.1]; AMR72_07505 [ALM48752.1]; AMR72_10030 [ALM49199.1]
GT19 (1): AMR72_07455 [ALM48746.1]
GT20 (1): AMR72_02175 [ALM47810.1]
GT28 (1): AMR72_12850 [ALM49714.1]
GT30 (1): AMR72_12520 [ALM49653.1]
GT51 (4): AMR72_11895 [ALM49541.1]; AMR72_09835 [ALM49164.1]; AMR72_09240 [ALM49055.1]; AMR72_11560 [ALM49481.1]
GT119 (2): AMR72_07430 [ALM48741.1]; AMR72_12845 [ALM49713.1]
GT121 (2): AMR72_10075 [ALM49207.1]; AMR72_10085 [ALM49209.1]
GT122 (1): AMR72_17380 [ALM50501.1]
GTnc (2): AMR72_14390 [ALM50804.1]; AMR72_04150 [ALM48157.1]
PLnc (1): AMR72_13905 [ALM50795.1]
CE4 (1): AMR72_07800 [ALM48803.1]
CE11 (1): AMR72_01080 [ALM47612.1]
CE14 (1): AMR72_16230 [ALM50295.1]
CE20 (2): AMR72_00370 [ALM47480.1]; AMR72_02955 [ALM47939.1]
CBM50 (1): AMR72_14260 [ALM49961.1]
CBM50+CBM50+CBM50+CBM50 (1): AMR72_15995 [ALM50254.1]
CBM98+CBM48+GH13 (1): AMR72_12145 [ALM49587.1]
CBM103+GH16 (1): AMR72_04020 [ALM48133.1]

The entry described above is Flavobacterium psychrophilum Z2.